Organism: Tripterygium wilfordii
Source: MapMan bin assignment (PLAZA 5.0)

Genes assigned to this bin (2):
- TWI12G1423
- TWI56G1202

MapMan bin: Protein homeostasis > autophagy > nucleation complexes > complex-I component ATG14
Identifier: 19.3.2.5
Parent bin: Protein homeostasis > autophagy > nucleation complexes
